Organism: Beta vulgaris
Source: MapMan bin assignment (PLAZA 5.0)

Proton-translocating pyrophosphatase (2):
EL10Ac8g18775, EL10Ac9g21896

Proton-translocating pyrophosphatase (1):
EL10Ac7g18127

MapMan bin: Solute transport > primary active transport > VHP PPase family
Identifier: 24.1.4
Parent bin: Solute transport > primary active transport
Child terms with annotated genes: Solute transport > primary active transport > VHP PPase family > proton-translocating pyrophosphatase (VHP1) (2); Solute transport > primary active transport > VHP PPase family > proton-translocating pyrophosphatase (VHP2) (1)
